Fatty acids biosynthesis in Sulfuriflexus mobilis aks1

Genome GCF_003967195.1 (Gammaproteobacteria); 15 of 15 orthologous groups present.

- AccA, Acetyl-CoA carboxylase alpha subunit (COG0825; EC 6.4.1.2): EL386_RS09225 (WP_126455533.1, 319 aa)
  hydrogencarbonate + acetyl-CoA + ATP = malonyl-CoA + ADP + phosphate + H(+)
- AccB, Biotin carboxyl carrier protein (COG0511): EL386_RS07415 (WP_126454898.1, 607 aa), EL386_RS14365 (WP_126456910.1, 150 aa)
- AccC, Biotin carboxylase (COG0439; EC 6.3.4.14): EL386_RS13005 (WP_126456659.1, 428 aa), EL386_RS14370 (WP_126456911.1, 446 aa)
  N(6)-biotinyl-L-lysyl-[protein] + hydrogencarbonate + ATP = N(6)-carboxybiotinyl-L-lysyl-[protein] + ADP + phosphate + H(+)
- AccD, Acetyl-CoA carboxylase beta subunit (COG0777; EC 6.4.1.2): EL386_RS10470 (WP_126455991.1, 314 aa)
  hydrogencarbonate + acetyl-CoA + ATP = malonyl-CoA + ADP + phosphate + H(+)
- FabD, Malonyl CoA-acyl carrier protein transacylase (COG0331; EC 2.3.1.39): EL386_RS07445 (WP_126454908.1, 310 aa)
  holo-[ACP] + malonyl-CoA = malonyl-[ACP] + CoA
- FabH, 3-oxoacyl-[acyl-carrier-protein] synthase III (COG0332; EC 2.3.1.41;EC 2.3.1.180): EL386_RS07440 (WP_126454906.1, 322 aa)
  a fatty acyl-[ACP] + malonyl-[ACP] + H(+) = a 3-oxoacyl-[ACP] + holo-[ACP] + CO2; malonyl-[ACP] + acetyl-CoA + H(+) = 3-oxobutanoyl-[ACP] + CO2 + CoA
- FabG, 3-oxoacyl-[acyl-carrier-protein] reductase (COG1028; EC 1.1.1.100): EL386_RS06955 (WP_126454729.1, 256 aa), EL386_RS07450 (WP_172597656.1, 247 aa), EL386_RS09705 (WP_126455711.1, 251 aa), EL386_RS11065 (WP_126456194.1, 252 aa), EL386_RS14825 (WP_172597750.1, 247 aa)
  a (3R)-hydroxyacyl-[ACP] + NADP(+) = a 3-oxoacyl-[ACP] + NADPH + H(+)
- FabA, 3-hydroxymyristoyl/3-hydroxydecanoyl-[acyl carrier protein] dehydratase (COG0764; EC 4.2.1.59): EL386_RS01215 (WP_126452483.1, 166 aa), EL386_RS09250 (WP_126455541.1, 147 aa), EL386_RS12585 (WP_126457360.1, 171 aa)
  a (3R)-hydroxyacyl-[ACP] = a (2E)-enoyl-[ACP] + H2O
- FabI, Enoyl-[acyl-carrier-protein] reductase (COG0623; EC 1.3.1.9): EL386_RS10315 (WP_126455946.1, 266 aa)
  a 2,3-saturated acyl-[ACP] + NAD(+) = a (2E)-enoyl-[ACP] + NADH + H(+)
- FabB, 3-oxoacyl-[acyl-carrier-protein] synthase (COG0304; EC 2.3.1.41): EL386_RS07460 (WP_232020262.1, 412 aa), EL386_RS12580 (WP_126456586.1, 405 aa)
  a fatty acyl-[ACP] + malonyl-[ACP] + H(+) = a 3-oxoacyl-[ACP] + holo-[ACP] + CO2
- PaaJ, Acetyl-CoA acetyltransferase (COG0183; EC 2.3.1.9): EL386_RS07515 (WP_126454932.1, 437 aa)
  2 acetyl-CoA = acetoacetyl-CoA + CoA
- FadB, 3-hydroxyacyl-CoA dehydrogenase (COG1250; EC 1.1.1.35): EL386_RS07510 (WP_126454930.1, 679 aa)
  a (3S)-3-hydroxyacyl-CoA + NAD(+) = a 3-oxoacyl-CoA + NADH + H(+)
- CaiD, Enoyl-CoA hydratase/carnithine racemase (COG1024; EC 4.2.1.17;EC 4.2.1.149): EL386_RS04945 (WP_172597623.1, 306 aa), EL386_RS07510 (WP_126454930.1, 679 aa)
  (1) a 4-saturated-(3S)-3-hydroxyacyl-CoA = a (3E)-enoyl-CoA + H2O. (2) a (3S)-3-hydroxyacyl-CoA = a (2E)-enoyl-CoA + H2O; (R)-carnitinyl-CoA = crotonobetainyl-CoA + H2O
- CaiA, Acyl-CoA dehydrogenase (COG1960; EC 1.3.99.-): EL386_RS07520 (WP_126454934.1, 822 aa)
- AcpP, Acyl carrier protein (COG0236): EL386_RS07455 (WP_126454912.1, 78 aa), EL386_RS07820 (WP_197722036.1, 946 aa)
